A KEGG organism pathway
Organism: Actinomadura madurae (Prokaryotes > Bacteria > Actinomycetota > Actinomadura)
The steps and any description are KEGG's general ones. This genome's genes are matched to them by orthology.

## Reaction sequence 1
1) L-Valine <=> 3-Methyl-2-oxobutanoic acid. L-Valine + 2-Oxoglutarate <=> 3-Methyl-2-oxobutanoic acid + L-Glutamate (R01214, EC 2.6.1.42). Catalysed by branched-chain amino acid aminotransferase: LUW76_38865, LUW76_06530, ilvE (LUW76_36260).
2) 3-Methyl-2-oxobutanoic acid => 2-Dehydropantoate. 5,10-Methylenetetrahydrofolate + 3-Methyl-2-oxobutanoic acid + H2O <=> Tetrahydrofolate + 2-Dehydropantoate (R01226, EC 2.1.2.11). Catalysed by 3-methyl-2-oxobutanoate hydroxymethyltransferase: panB (LUW76_41350).
3) 2-Dehydropantoate <=> (R)-Pantoate. (R)-Pantoate + NADP+ <=> 2-Dehydropantoate + NADPH + H+ (R02472, EC 1.1.1.169). Catalysed by 2-dehydropantoate 2-reductase: LUW76_34415.
4) New starting compound: L-Aspartate => beta-Alanine. L-Aspartate <=> beta-Alanine + CO2 (R00489, EC 4.1.1.11). Catalysed by aspartate 1-decarboxylase: LUW76_00455, LUW76_30100.
5) (R)-Pantoate + beta-Alanine => Pantothenate. ATP + (R)-Pantoate + beta-Alanine <=> AMP + Diphosphate + Pantothenate (R02473, EC 6.3.2.1). Catalysed by pantoate--beta-alanine ligase: panC (LUW76_30095).

## Reaction sequence 2
1) Pantothenate => D-4'-Phosphopantothenate. ATP + Pantothenate <=> ADP + D-4'-Phosphopantothenate (R03018, EC 2.7.1.33). Catalysed by type I pantothenate kinase: coaA (LUW76_31625); type III pantothenate kinase: LUW76_30120.
2) D-4'-Phosphopantothenate => (R)-4'-Phosphopantothenoyl-L-cysteine. CTP + D-4'-Phosphopantothenate + L-Cysteine <=> CMP + Diphosphate + (R)-4'-Phosphopantothenoyl-L-cysteine (R04231, EC 6.3.2.5). Catalysed by phosphopantothenoylcysteine decarboxylase / phosphopantothenate---cysteine ligase: coaBC (LUW76_42045).
3) (R)-4'-Phosphopantothenoyl-L-cysteine => Pantetheine 4'-phosphate. (R)-4'-Phosphopantothenoyl-L-cysteine <=> Pantetheine 4'-phosphate + CO2 (R03269, EC 4.1.1.36). Catalysed by phosphopantothenoylcysteine decarboxylase / phosphopantothenate---cysteine ligase: coaBC.
4) Pantetheine 4'-phosphate <=> Dephospho-CoA. ATP + Pantetheine 4'-phosphate <=> Diphosphate + Dephospho-CoA (R03035, EC 2.7.7.3). Catalysed by pantetheine-phosphate adenylyltransferase: coaD (LUW76_39300).
5) Dephospho-CoA => CoA. ATP + Dephospho-CoA <=> ADP + CoA (R00130, EC 2.7.1.24). Catalysed by dephospho-CoA kinase: coaE (LUW76_42920).

## Further reactions
- 3-Aminopropanal => beta-Alanine. 3-Aminopropanal + NAD+ + H2O <=> beta-Alanine + NADH + H+ (R00904, EC 1.2.1.3). Catalysed by aldehyde dehydrogenase (NAD+): LUW76_39140, LUW76_45250, LUW76_05820, LUW76_09135.
- CoA + Apo-[acyl-carrier protein] => Acyl-carrier protein + Adenosine 3',5'-bisphosphate. CoA + Apo-[acyl-carrier protein] <=> Adenosine 3',5'-bisphosphate + Acyl-carrier protein (R01625, EC 2.7.8.-). Catalysed by 4'-phosphopantetheinyl transferase: LUW76_36535.
- Pyruvate => (S)-2-Acetolactate. (S)-2-Acetolactate + CO2 <=> 2 Pyruvate (R00226, EC 2.2.1.6). Catalysed by acetolactate synthase I/II/III large subunit: LUW76_38810, LUW76_13585, LUW76_20230, LUW76_24375, LUW76_29355, LUW76_34500; acetolactate synthase I/III small subunit: ilvN (LUW76_38815), LUW76_34700.
- (S)-2-Acetolactate => (R)-2,3-Dihydroxy-3-methylbutanoate. (R)-2,3-Dihydroxy-3-methylbutanoate + NADP+ <=> (S)-2-Acetolactate + NADPH + H+ (R04439, EC 1.1.1.86). Catalysed by ketol-acid reductoisomerase: ilvC (LUW76_38820).
- (R)-2,3-Dihydroxy-3-methylbutanoate => 3-Methyl-2-oxobutanoic acid. (R)-2,3-Dihydroxy-3-methylbutanoate <=> 3-Methyl-2-oxobutanoic acid + H2O (R04441, EC 4.2.1.9). Catalysed by dihydroxy-acid dehydratase: LUW76_44460, ilvD (LUW76_13410), LUW76_29550.
- 3-Ureidopropionate => beta-Alanine. 3-Ureidopropionate + H2O <=> beta-Alanine + CO2 + Ammonia (R00905, EC 3.5.1.6). Catalysed by beta-ureidopropionase / N-carbamoyl-L-amino-acid hydrolase: LUW76_38545, LUW76_20120.
- Pantetheine => Pantetheine 4'-phosphate. ATP + Pantetheine <=> ADP + Pantetheine 4'-phosphate (R02971, EC 2.7.1.33). Catalysed by type I pantothenate kinase: coaA; type III pantothenate kinase: LUW76_30120.
- N-((R)-Pantothenoyl)-L-cysteine => (R)-4'-Phosphopantothenoyl-L-cysteine. ATP + N-((R)-Pantothenoyl)-L-cysteine <=> ADP + (R)-4'-Phosphopantothenoyl-L-cysteine (R04391, EC 2.7.1.33). Catalysed by type I pantothenate kinase: coaA; type III pantothenate kinase: LUW76_30120.

Name of this pathway: Pantothenate and CoA biosynthesis - Actinomadura madurae
KEGG pathway amaz00770
Class: Metabolism > Metabolism of cofactors and vitamins

## Modules complete in this genome
- Valine/isoleucine biosynthesis, pyruvate => valine / 2-oxobutanoate => isoleucine (M00019)
- Pantothenate biosynthesis, valine/L-aspartate => pantothenate (M00119)
- Coenzyme A biosynthesis, pantothenate => CoA (M00120)
